One subsystem of EMBL GEMs Hydrocarboniphaga effusa AP103, a genome-scale metabolic model of Hydrocarboniphaga effusa AP103: 3 reactions and 2 genes.
The model file names no subsystems; reactions are grouped by the subsystem or pathway that their identifiers have in BiGG, VMH, KEGG or MetaCyc, so a group may be only a fragment of its pathway.

- Dihydroneopterin => Glycolaldehyde + 2 Amino 4 hydroxy 6 hydroxymethyl 7 8 dihydropteridine in the cytosol. Dihydroneopterin aldolase, no gene assigned.
- 4-Aminobenzoate + 2 Amino 4 hydroxy 6 hydroxymethyl 7 8 dihydropteridine => Dihydropteroate + H2O in the cytosol. Dihydropteroate synthase, encoded by WP_007183355.1.
- Chorismate + Ammonium => 4-amino-4-deoxychorismate + H2O in the cytosol. PABB (EC 2.6.1.85), encoded by WP_007187012.1.

Genes: WP_007183355.1, WP_007187012.1

Subsystem: Folate biosynthesis